Transport, Inner Membrane in Thermobispora bispora DSM 43833
Subsystem of EMBL GEMs Thermobispora bispora DSM 43833, a genome-scale metabolic model of Thermobispora bispora DSM 43833. It holds 105 reactions and 67 genes.
The model file names no subsystems; reactions are grouped by the subsystem or pathway that their identifiers have in BiGG, VMH, KEGG or MetaCyc, so a group may be only a fragment of its pathway.

- 2-Acyl-sn-glycero-3-phosphoethanolamine (n-C12:0) [periplasm] -> 2-Acyl-sn-glycero-3-phosphoethanolamine (n-C12:0) [cytosol]. 2-Acyl-sn-glycero-3-phosphoethanolamine (n-C12:0) transporter via facilitated diffusion (periplasm), no gene assigned.
- 2-Acyl-sn-glycero-3-phosphoethanolamine (n-C14:0) [periplasm] -> 2-Acyl-sn-glycero-3-phosphoethanolamine (n-C14:0) [cytosol]. 2-Acyl-sn-glycero-3-phosphoethanolamine (n-C14:0) transporter via facilitated diffusion (periplasm), no gene assigned.
- 2-Acyl-sn-glycero-3-phosphoethanolamine (n-C14:1) [periplasm] -> 2-Acyl-sn-glycero-3-phosphoethanolamine (n-C14:1) [cytosol]. 2-Acyl-sn-glycero-3-phosphoethanolamine (n-C14:1) transporter via facilitated diffusion (periplasm), no gene assigned.
- 2-Acyl-sn-glycero-3-phosphoethanolamine (n-C16:0) [periplasm] -> 2-Acyl-sn-glycero-3-phosphoethanolamine (n-C16:0) [cytosol]. 2-Acyl-sn-glycero-3-phosphoethanolamine (n-C16:0) transporter via facilitated diffusion (periplasm), no gene assigned.
- 2-Acyl-sn-glycero-3-phosphoethanolamine (n-C18:0) [periplasm] -> 2-Acyl-sn-glycero-3-phosphoethanolamine (n-C18:0) [cytosol]. 2-Acyl-sn-glycero-3-phosphoethanolamine (n-C18:0) transporter via facilitated diffusion (periplasm), no gene assigned.
- 2-Acyl-sn-glycero-3-phosphoethanolamine (n-C18:1) [periplasm] -> 2-Acyl-sn-glycero-3-phosphoethanolamine (n-C18:1) [cytosol]. 2-Acyl-sn-glycero-3-phosphoethanolamine (n-C18:1) transporter via facilitated diffusion (periplasm), no gene assigned.
- 2-Acyl-sn-glycero-3-phosphoglycerol (n-C12:0) [periplasm] -> 2-Acyl-sn-glycero-3-phosphoglycerol (n-C12:0) [cytosol]. 2-Acyl-sn-glycero-3-phosphoglycerol (n-C12:0) transporter via facilitated diffusion (periplasm), no gene assigned.
- 2-Acyl-sn-glycero-3-phosphoglycerol (n-C14:0) [periplasm] -> 2-Acyl-sn-glycero-3-phosphoglycerol (n-C14:0) [cytosol]. 2-Acyl-sn-glycero-3-phosphoglycerol (n-C14:0) transporter via facilitated diffusion (periplasm), no gene assigned.
- 2-Acyl-sn-glycero-3-phosphoglycerol (n-C14:1) [periplasm] -> 2-Acyl-sn-glycero-3-phosphoglycerol (n-C14:1) [cytosol]. 2-Acyl-sn-glycero-3-phosphoglycerol (n-C14:1) transporter via facilitated diffusion (periplasm), no gene assigned.
- 2-Acyl-sn-glycero-3-phosphoglycerol (n-C16:0) [periplasm] -> 2-Acyl-sn-glycero-3-phosphoglycerol (n-C16:0) [cytosol]. 2-Acyl-sn-glycero-3-phosphoglycerol (n-C16:0) transporter via facilitated diffusion (periplasm), no gene assigned.
- H+ [periplasm] + 2-Dehydro-D-gluconate [periplasm] -> H+ [cytosol] + 2-Dehydro-D-gluconate [cytosol]. 2DHGLCNkt tpp, no gene assigned.
- H+ [periplasm] + 4-Hydroxybenzaldehyde [periplasm] -> H+ [cytosol] + 4-Hydroxybenzaldehyde [cytosol]. 4-hydroxybenzoaldehyde transport in via proton symport  (periplasm), no gene assigned.
- H+ [periplasm] + 4-Hydroxyphenylacetate [periplasm] -> H+ [cytosol] + 4-Hydroxyphenylacetate [cytosol]. 4 hydroxyphenylacetate transport in via proton symport periplasm, encoded by WP_013131306.1.
- H+ [periplasm] + 4-Hydroxy-L-threonine [periplasm] <-> 4-Hydroxy-L-threonine [cytosol] + H+ [cytosol]. 4-hydroxy-L-threonine transport, no gene assigned.
- Adenine [periplasm] + H+ [periplasm] <-> Adenine [cytosol] + H+ [cytosol]. Adenine transport via proton symport (reversible) (periplasm), encoded by WP_013133513.1.
- 2-Oxoglutarate [periplasm] + H+ [periplasm] <-> 2-Oxoglutarate [cytosol] + H+ [cytosol]. 2-oxoglutarate reversible transport via symport (periplasm), encoded by WP_013132015.1.
- ATP [cytosol] + H2O [cytosol] + D-Alanyl-D-alanine [periplasm] -> ADP [cytosol] + D-Alanyl-D-alanine [cytosol] + H+ [cytosol] + Phosphate [cytosol]. D-alanyl-D-alanine (DalaDala) transport via ABC system (periplasm), encoded by (WP_013132094.1 and WP_013133169.1 and WP_013133177.1 and WP_013133530.1 and WP_050760715.1) or (WP_013133175.1 and WP_013133176.1 and WP_013133177.1 and WP_013133178.1 and WP_013133179.1).
- L-Arabinose [cytosol] + H+ [periplasm] -> H+ [cytosol] + L-Arabinose [periplasm]. L-arabinose transport via proton antiport (periplasm), encoded by WP_013130394.1.
- ATP [cytosol] + H2O [cytosol] + L-Arginine [periplasm] -> ADP [cytosol] + L-Arginine [cytosol] + H+ [cytosol] + Phosphate [cytosol]. L-arginine transport via ABC system (periplasm) (EC 3.6.3.21), encoded by WP_013130591.1 and WP_013133777.1.
- Arsenite [cytosol] + Sodium [periplasm] -> Sodium [cytosol] + Arsenite [periplasm]. Arsenite transporter via sodium antiport (periplasm), no gene assigned.
- H+ [periplasm] + Arsenate [periplasm] <-> Arsenate [cytosol] + H+ [cytosol]. Arsenate reversible transport via symport (periplasm), encoded by WP_013130711.1.
- H+ [periplasm] + Butanol [periplasm] <-> H+ [cytosol] + Butanol [cytosol]. Butanol transport via proton symport (periplasm), no gene assigned.
- ATP [cytosol] + H2O [cytosol] + Butanesulfonate [periplasm] -> ADP [cytosol] + Butanesulfonate [cytosol] + H+ [cytosol] + Phosphate [cytosol]. Butanesulfonate transport via ABC system (periplasm), encoded by (WP_013131572.1 and WP_013131573.1 and WP_013131574.1) or (WP_013131629.1 and WP_013131630.1 and WP_013131631.1) or (WP_013131629.1 and WP_013131631.1 and WP_013131805.1) or (WP_013131631.1 and WP_013131803.1 and WP_013131805.1).
- Butyrate (n-C4:0) [periplasm] + H+ [periplasm] <-> Butyrate (n-C4:0) [cytosol] + H+ [cytosol]. Butyrate transport via proton symport, reversible (periplasm), no gene assigned.
- H+ [periplasm] + Benzaldehyde [periplasm] -> H+ [cytosol] + Benzaldehyde [cytosol]. Benzaldehyde transport in via proton symport (periplasm), no gene assigned.
- H+ [periplasm] + Benzoate [periplasm] -> H+ [cytosol] + Benzoate [cytosol]. Benzoate transport in via proton symport (periplasm), encoded by WP_013131113.1.
- ATP [cytosol] + H2O [cytosol] + Calcium [periplasm] -> ADP [cytosol] + Calcium [cytosol] + H+ [cytosol] + Phosphate [cytosol]. Calcium transport via ABC system (periplasm) (EC 3.6.3.8), encoded by WP_013132116.1.
- ATP [cytosol] + H2O [cytosol] + Cys-Gly [periplasm] -> ADP [cytosol] + Cys-Gly [cytosol] + H+ [cytosol] + Phosphate [cytosol]. L-Cysteinylglycine (Cys-Gly) transport via ABC system (periplasm), encoded by WP_013132094.1 and WP_013133169.1 and WP_013133177.1 and WP_013133530.1 and WP_050760715.1.
- CO2 [periplasm] <-> CO2 [cytosol]. CO2 transporter via diffusion (periplasm), spontaneous (no gene).
- L-Carnitine [periplasm] + H+ [periplasm] <-> L-Carnitine [cytosol] + H+ [cytosol]. L-carnitine outward transport (H+ antiport), encoded by WP_013131365.1.
- ATP [cytosol] + H2O [cytosol] + Crotonobetaine [periplasm] -> ADP [cytosol] + Crotonobetaine [cytosol] + H+ [cytosol] + Phosphate [cytosol]. Crotonobetaine transport via ABC system (periplasm), no gene assigned.
- Crotonobetaine [periplasm] + H+ [periplasm] <-> Crotonobetaine [cytosol] + H+ [cytosol]. Cronobetaine outward transport (H+ antiport), encoded by WP_013131365.1.
- ATP [cytosol] + H2O [cytosol] + L-Cysteine [periplasm] -> ADP [cytosol] + L-Cysteine [cytosol] + H+ [cytosol] + Phosphate [cytosol]. L-cysteine uptake via ABC system (periplasm) (EC 3.6.3.21), encoded by WP_013133776.1 and WP_013133777.1 and WP_013133778.1.
- Cytidine [periplasm] + H+ [periplasm] <-> Cytidine [cytosol] + H+ [cytosol]. Cytidine transport in via proton symport (periplasm), no gene assigned.
- D-Alanine [periplasm] + H+ [periplasm] -> D-Alanine [cytosol] + H+ [cytosol]. D-alanine transport in via proton symport (periplasm), no gene assigned.
- H+ [periplasm] + D Arabinose [cytosol] -> H+ [cytosol] + D Arabinose [periplasm]. D-arabinose transport via proton antiport (periplasm), encoded by WP_013130394.1 or WP_013133573.1.
- H+ [periplasm] + Deoxyribose [periplasm] <-> H+ [cytosol] + Deoxyribose [cytosol]. Deoxy D ribose transport via proton symport periplasm, no gene assigned.
- H+ [periplasm] + 1-deoxy-D-xylulose [periplasm] -> 1-deoxy-D-xylulose [cytosol] + H+ [cytosol]. 1-deoxy-d-xyluose transport, no gene assigned.
- ATP [cytosol] + H2O [cytosol] + Ethanesulfonate [periplasm] -> ADP [cytosol] + Ethanesulfonate [cytosol] + H+ [cytosol] + Phosphate [cytosol]. Ethanesulfonate transport via ABC system (periplasm), encoded by (WP_013131629.1 and WP_013131630.1 and WP_013131631.1) or (WP_013131629.1 and WP_013131631.1 and WP_013131805.1) or (WP_013131631.1 and WP_013131803.1 and WP_013131805.1).
- Ethanol [periplasm] <-> Ethanol [cytosol]. Ethanol reversible transport via diffusion (periplasm), spontaneous (no gene).
- GTP [cytosol] + H2O [cytosol] + Fe2+ [periplasm] -> Fe2+ [cytosol] + GDP [cytosol] + H+ [cytosol] + Phosphate [cytosol]. Iron (II) transport via ABC system (GTP) (periplasm), encoded by WP_013132694.1.
- GTP [cytosol] + H2O [cytosol] + Fe3+ [periplasm] -> Fe3+ [cytosol] + GDP [cytosol] + H+ [cytosol] + Phosphate [cytosol]. Iron (III) transport via ABC system (GTP) (periplasm), encoded by WP_013132694.1.
- Formate [cytosol] -> Formate [periplasm]. Formate transport via diffusion (cytoplasm to periplasm), no gene assigned.
- ATP [cytosol] + H2O [cytosol] + Glycerophosphoglycerol [periplasm] -> ADP [cytosol] + Glycerophosphoglycerol [cytosol] + H+ [cytosol] + Phosphate [cytosol]. Sn-glycerol-3-phosphoglycerol transport via ABC system (periplasm), no gene assigned.
- D-Galacturonate [periplasm] + H+ [periplasm] <-> D-Galacturonate [cytosol] + H+ [cytosol]. D-galacturonate transport via proton symport, reversible (periplasm), encoded by WP_013132641.1.
- D-Glucuronate [periplasm] + H+ [periplasm] <-> D-Glucuronate [cytosol] + H+ [cytosol]. D-glucuronate transport via proton symport, reversible (periplasm), encoded by WP_013132641.1.
- Glycine betaine [periplasm] + H+ [periplasm] -> Glycine betaine [cytosol] + H+ [cytosol]. Glycine betaine transport via proton symport (periplasm), encoded by WP_013131365.1.
- Glycerol [cytosol] <-> Glycerol [periplasm]. Glycerol transport via channel (periplasm), spontaneous (no gene).
- H2O [periplasm] <-> H2O [cytosol]. H2O transport via diffusion (periplasm), spontaneous (no gene).
- H+ [periplasm] + Hexanoate (n-C6:0) [periplasm] <-> H+ [cytosol] + Hexanoate (n-C6:0) [cytosol]. Hexanoate transport via proton symport, reversible (periplasm), no gene assigned.
- ATP [cytosol] + H2O [cytosol] + L-Histidine [periplasm] -> ADP [cytosol] + H+ [cytosol] + L-Histidine [cytosol] + Phosphate [cytosol]. L-histidine transport via ABC system (periplasm) (EC 3.6.3.21), encoded by WP_013130591.1 and WP_013133777.1.
- ATP [cytosol] + H2O [cytosol] + L-Isoleucine [periplasm] -> ADP [cytosol] + H+ [cytosol] + L-Isoleucine [cytosol] + Phosphate [cytosol]. L-isoleucine transport via ABC system (periplasm), encoded by (WP_013130665.1 and WP_013130666.1 and WP_013130668.1 and WP_013130669.1 and WP_013131722.1) or (WP_013130669.1 and WP_013131713.1 and WP_013131714.1 and WP_013131715.1 and WP_050760645.1).
- H+ [periplasm] + Inosine [periplasm] <-> H+ [cytosol] + Inosine [cytosol]. Inosine transport in via proton symport (periplasm), no gene assigned.
- ATP [cytosol] + H2O [cytosol] + Isethionic acid [periplasm] -> ADP [cytosol] + H+ [cytosol] + Isethionic acid [cytosol] + Phosphate [cytosol]. Isethionate transport via ABC system (periplasm), encoded by (WP_013131572.1 and WP_013131573.1 and WP_013131574.1) or (WP_013131629.1 and WP_013131630.1 and WP_013131631.1) or (WP_013131629.1 and WP_013131631.1 and WP_013131805.1) or (WP_013131631.1 and WP_013131803.1 and WP_013131805.1).
- Lactose [cytosol] + H+ [periplasm] -> H+ [cytosol] + Lactose [periplasm]. Lactose transport via proton aniport (periplasm), encoded by WP_013130394.1.
- ATP [cytosol] + H2O [cytosol] + L-Leucine [periplasm] -> ADP [cytosol] + H+ [cytosol] + L-Leucine [cytosol] + Phosphate [cytosol]. L-leucine transport via ABC system (periplasm), encoded by (WP_013130666.1 and WP_013130668.1 and WP_013130669.1 and WP_013131722.1) or (WP_013130665.1 and WP_013130666.1 and WP_013130668.1 and WP_013130669.1 and WP_013131722.1) or (WP_013130665.1 and WP_013130666.1 and WP_013130668.1 and WP_013131722.1 and WP_013132244.1) or (WP_013130669.1 and WP_013131713.1 and WP_013131714.1 and WP_013131715.1 and WP_050760645.1).
- Methanol [periplasm] <-> Methanol [cytosol]. Methanol reversible transport via diffusion (periplasm), spontaneous (no gene).
- ATP [cytosol] + H2O [cytosol] + Methanesulfonate [periplasm] -> ADP [cytosol] + H+ [cytosol] + Methanesulfonate [cytosol] + Phosphate [cytosol]. Methanesulfonate transport via ABC system (periplasm), encoded by (WP_013131629.1 and WP_013131630.1 and WP_013131631.1) or (WP_013131629.1 and WP_013131631.1 and WP_013131805.1) or (WP_013131631.1 and WP_013131803.1 and WP_013131805.1).
- Nitrogen [periplasm] <-> Nitrogen [cytosol]. Nitrogen exchange, diffusion (periplasm), no gene assigned.
- 2 H+ [periplasm] + Oxaloacetate [periplasm] -> 2 H+ [cytosol] + Oxaloacetate [cytosol]. Oxaloacetate transport via proton symport 2 H  periplasm, encoded by WP_013132221.1.
- ATP [cytosol] + H2O [cytosol] + 1,2-dioctadec-11-enoyl-sn-glycerol 3-phosphate [cytosol] -> ADP [cytosol] + H+ [cytosol] + Phosphate [cytosol] + 1,2-dioctadec-11-enoyl-sn-glycerol 3-phosphate [periplasm]. Phosphatidate transport via ABC system (n-C18:1, periplasm), encoded by WP_013131696.1 or WP_013132203.1.
- ATP [cytosol] + H2O [cytosol] + Phosphatidylethanolamine (didodecanoyl, n-C12:0) [cytosol] -> ADP [cytosol] + H+ [cytosol] + Phosphate [cytosol] + Phosphatidylethanolamine (didodecanoyl, n-C12:0) [periplasm]. Phosphatidylethanolamine transport via ABC system (n-C12:0, periplasm), encoded by WP_013131696.1 or WP_013132203.1.
- ATP [cytosol] + H2O [cytosol] + Phosphatidylethanolamine (ditetradecanoyl, n-C14:0) [cytosol] -> ADP [cytosol] + H+ [cytosol] + Phosphate [cytosol] + Phosphatidylethanolamine (ditetradecanoyl, n-C14:0) [periplasm]. Phosphatidylethanolamine transport via ABC system (n-C14:0, periplasm), encoded by WP_013131696.1 or WP_013132203.1.
- ATP [cytosol] + H2O [cytosol] + Phosphatidylethanolamine (ditetradec-7-enoyl, n-C14:1) [cytosol] -> ADP [cytosol] + H+ [cytosol] + Phosphate [cytosol] + Phosphatidylethanolamine (ditetradec-7-enoyl, n-C14:1) [periplasm]. Phosphatidylethanolamine transport via ABC system (n-C14:1, periplasm), encoded by WP_013131696.1 or WP_013132203.1.
- ATP [cytosol] + H2O [cytosol] + Phosphatidylethanolamine (dihexadecanoyl, n-C16:0) [cytosol] -> ADP [cytosol] + H+ [cytosol] + Phosphate [cytosol] + Phosphatidylethanolamine (dihexadecanoyl, n-C16:0) [periplasm]. Phosphatidylethanolamine transport via ABC system (n-C16:0, periplasm), encoded by WP_013131696.1 or WP_013132203.1.
- ATP [cytosol] + H2O [cytosol] + Phosphatidylethanolamine (dioctadecanoyl, n-C18:0) [cytosol] -> ADP [cytosol] + H+ [cytosol] + Phosphate [cytosol] + Phosphatidylethanolamine (dioctadecanoyl, n-C18:0) [periplasm]. Phosphatidylethanolamine transport via ABC system (n-C18:0, periplasm), encoded by WP_013131696.1 or WP_013132203.1.
- ATP [cytosol] + H2O [cytosol] + Phosphatidylethanolamine (dioctadec-11-enoyl, n-C18:1) [cytosol] -> ADP [cytosol] + H+ [cytosol] + Phosphate [cytosol] + Phosphatidylethanolamine (dioctadec-11-enoyl, n-C18:1) [periplasm]. Phosphatidylethanolamine transport via ABC system (n-C18:1, periplasm), encoded by WP_013131696.1 or WP_013132203.1.
- ATP [cytosol] + H2O [cytosol] + Phosphatidylglycerol (didodecanoyl, n-C12:0) [cytosol] -> ADP [cytosol] + H+ [cytosol] + Phosphate [cytosol] + Phosphatidylglycerol (didodecanoyl, n-C12:0) [periplasm]. Phosphatidylglycerol transport via ABC system (n-C12:0, periplasm), encoded by WP_013131696.1 or WP_013132203.1.
- ATP [cytosol] + H2O [cytosol] + Phosphatidylglycerol (ditetradecanoyl, n-C14:0) [cytosol] -> ADP [cytosol] + H+ [cytosol] + Phosphate [cytosol] + Phosphatidylglycerol (ditetradecanoyl, n-C14:0) [periplasm]. Phosphatidylglycerol transport via ABC system (n-C14:0, periplasm), encoded by WP_013131696.1 or WP_013132203.1.
- ATP [cytosol] + H2O [cytosol] + Phosphatidylglycerol (ditetradec-7-enoyl, n-C14:1) [cytosol] -> ADP [cytosol] + H+ [cytosol] + Phosphate [cytosol] + Phosphatidylglycerol (ditetradec-7-enoyl, n-C14:1) [periplasm]. Phosphatidylglycerol transport via ABC system (n-C14:1, periplasm), encoded by WP_013131696.1 or WP_013132203.1.
- ATP [cytosol] + H2O [cytosol] + Phosphatidylglycerol (dihexadecanoyl, n-C16:0) [cytosol] -> ADP [cytosol] + H+ [cytosol] + Phosphate [cytosol] + Phosphatidylglycerol (dihexadecanoyl, n-C16:0) [periplasm]. Phosphatidylglycerol transport via ABC system (n-C16:0, periplasm), encoded by WP_013131696.1 or WP_013132203.1.
- ATP [cytosol] + H2O [cytosol] + Phosphatidylglycerophosphate (dihexadecanoyl, n-C16:0) [cytosol] -> ADP [cytosol] + H+ [cytosol] + Phosphate [cytosol] + Phosphatidylglycerophosphate (dihexadecanoyl, n-C16:0) [periplasm]. Phosphatidylglycerophosphate transport via ABC system (n-C16:0, periplasm), encoded by WP_013131696.1 or WP_013132203.1.
- ATP [cytosol] + H2O [cytosol] + Protoheme [cytosol] -> ADP [cytosol] + H+ [cytosol] + Phosphate [cytosol] + Protoheme [periplasm]. Protoheme transport via ABC system (periplasm) (EC 3.6.3.41), no gene assigned.
- H2O [cytosol] + Diphosphate [cytosol] -> 2 Phosphate [cytosol] + H+ [periplasm]. Inorganic diphosphatase (one proton translocation) (periplasm) (EC 3.6.1.1), encoded by WP_013130488.1.
- H+ [periplasm] + Propionate (n-C3:0) [periplasm] -> H+ [cytosol] + Propionate (n-C3:0) [cytosol]. H+/Propionate symporter (periplasm), no gene assigned.
- ATP [cytosol] + H2O [cytosol] + L-Prolinylglycine [periplasm] -> ADP [cytosol] + H+ [cytosol] + Phosphate [cytosol] + L-Prolinylglycine [cytosol]. L-Prolinylglycine (Pro-Gly) transport via ABC system (periplasm), encoded by WP_013132094.1 and WP_013133169.1 and WP_013133177.1 and WP_013133530.1 and WP_050760715.1.
- H+ [periplasm] + L-Proline [periplasm] <-> H+ [cytosol] + L-Proline [cytosol]. L-proline reversible transport via proton symport (periplasm), encoded by WP_013131365.1.
- ATP [cytosol] + H2O [cytosol] + Putrescine [periplasm] -> ADP [cytosol] + H+ [cytosol] + Phosphate [cytosol] + Putrescine [cytosol]. Putrescine transport via ABC system (periplasm) (EC 3.6.3.31), encoded by WP_013131834.1 or (WP_013131265.1 and WP_013131835.1 and WP_013131836.1 and WP_013131837.1) or (WP_013131266.1 and WP_013131267.1 and WP_013131268.1 and WP_013131834.1).
- H+ [periplasm] + Putrescine [periplasm] -> H+ [cytosol] + Putrescine [cytosol]. Putrescine transport in via proton symport, encoded by WP_013131798.1.
- ATP [cytosol] + H2O [cytosol] + D-Ribose [periplasm] -> ADP [cytosol] + H+ [cytosol] + Phosphate [cytosol] + D-Ribose [cytosol]. D-ribose transport via ABC system (periplasm) (EC 3.6.3.17), encoded by WP_041432362.1.
- ATP [cytosol] + H2O [cytosol] + Salmochelin-S4 [cytosol] -> ADP [cytosol] + H+ [cytosol] + Phosphate [cytosol] + Salmochelin-S4 [periplasm]. Salmochelin S4 transport via ABC system periplasm, encoded by WP_013131696.1.
- H+ [periplasm] + Shikimate [periplasm] -> H+ [cytosol] + Shikimate [cytosol]. Shikimate transport in via proton symport (periplasm), encoded by WP_013131860.1 or WP_013133557.1.
- ATP [cytosol] + H2O [cytosol] + Sulfoacetate [periplasm] -> ADP [cytosol] + H+ [cytosol] + Phosphate [cytosol] + Sulfoacetate [cytosol]. Sulfoacetate transport via ABC system (periplasm), encoded by (WP_013131629.1 and WP_013131630.1 and WP_013131631.1) or (WP_013131629.1 and WP_013131631.1 and WP_013131805.1) or (WP_013131631.1 and WP_013131803.1 and WP_013131805.1).
- D-tartrate [periplasm] <-> D-tartrate [cytosol]. D Tartrate facilitated transport periplasm, no gene assigned.
- ATP [cytosol] + H2O [cytosol] + Taurine [periplasm] -> ADP [cytosol] + H+ [cytosol] + Phosphate [cytosol] + Taurine [cytosol]. Taurine transport via ABC system (periplasm) (EC 3.6.3.36), encoded by (WP_013131572.1 and WP_013131573.1 and WP_013131574.1) or (WP_013131629.1 and WP_013131631.1 and WP_013131805.1).
- H+ [periplasm] + L-Tyrosine [periplasm] <-> H+ [cytosol] + L-Tyrosine [cytosol]. L-tyrosine reversible transport via proton symport (periplasm), encoded by WP_086014821.1.
- H+ [periplasm] + 4-Hydroxybenzoate [periplasm] <-> 4-Hydroxybenzoate [cytosol] + H+ [cytosol]. UHBZ1t LPAREN pp RPAREN, encoded by WP_013131113.1.
- H+ [periplasm] + Uracil [periplasm] -> H+ [cytosol] + Uracil [cytosol]. Uracil transport in via proton symport (periplasm), encoded by WP_013132474.1.
- H+ [periplasm] + Uridine [periplasm] <-> H+ [cytosol] + Uridine [cytosol]. Uridine transport in via proton symport (periplasm), no gene assigned.
- ATP [cytosol] + H2O [cytosol] + L-Valine [periplasm] -> ADP [cytosol] + H+ [cytosol] + Phosphate [cytosol] + L-Valine [cytosol]. L-valine transport via ABC system (periplasm), encoded by (WP_013130665.1 and WP_013130666.1 and WP_013130668.1 and WP_013130669.1 and WP_013131722.1) or (WP_013130669.1 and WP_013131713.1 and WP_013131714.1 and WP_013131715.1 and WP_050760645.1).
- H+ [periplasm] + L-Xylulose [periplasm] -> H+ [cytosol] + L-Xylulose [cytosol]. L-xylulose transport in via proton symport (periplasm), no gene assigned.
- D-Carnitine [periplasm] + H+ [periplasm] <-> D-Carnitine [cytosol] + H+ [cytosol]. D-carnitine outward transport (H+ antiport), encoded by WP_013131365.1.
- D-Carnitine [cytosol] + L-Carnitine [periplasm] -> L-Carnitine [cytosol] + D-Carnitine [periplasm]. L-carnitine/D-carnitine antiporter (periplasm), no gene assigned.
- ATP [cytosol] + Reduced glutathione [cytosol] + H2O [cytosol] -> ADP [cytosol] + H+ [cytosol] + Phosphate [cytosol] + Reduced glutathione [periplasm]. Glutathione export via ABC system (cytoplasm to periplasm), no gene assigned.
- ATP [cytosol] + H2O [cytosol] + Reduced glutathione [periplasm] -> ADP [cytosol] + Reduced glutathione [cytosol] + H+ [cytosol] + Phosphate [cytosol]. Reduced glutathione via ABC system (periplasm), encoded by WP_013131846.1 and WP_013131849.1 and WP_013132096.1 and WP_013133533.1.
- H+ [cytosol] + Indole [cytosol] -> H+ [periplasm] + Indole [periplasm]. Indole transport via proton symport, irreversible (periplasm), encoded by WP_013133497.1.
- H+ [periplasm] + Indole [periplasm] <-> H+ [cytosol] + Indole [cytosol]. Indole transport via proton symport, reversible (periplasm), no gene assigned.
- ATP [cytosol] + H2O [cytosol] + L-Lysine [periplasm] -> ADP [cytosol] + H+ [cytosol] + L-Lysine [cytosol] + Phosphate [cytosol]. L-lysine transport via ABC system (periplasm) (EC 3.6.3.21), encoded by WP_013130591.1 and WP_013133777.1.
- L-Lysine [cytosol] + H+ [periplasm] -> H+ [cytosol] + L-Lysine [periplasm]. L-lysine transport out via proton antiport (cytoplasm to periplasm), encoded by WP_013132035.1.
- H+ [periplasm] + Melibiose [periplasm] -> H+ [cytosol] + Melibiose [cytosol]. Melibiose transport in via symport (periplasm), encoded by WP_013133048.1.
- Melibiose [cytosol] + H+ [periplasm] -> H+ [cytosol] + Melibiose [periplasm]. Melibiose transport in via antiport (periplasm), encoded by WP_013130394.1.
- ATP [cytosol] + H2O [cytosol] + Spermidine [periplasm] -> ADP [cytosol] + H+ [cytosol] + Phosphate [cytosol] + Spermidine [cytosol]. Spermidine transport via ABC system (periplasm) (EC 3.6.3.31), encoded by (WP_013131265.1 and WP_013131835.1 and WP_013131836.1 and WP_013131837.1) or (WP_013131266.1 and WP_013131267.1 and WP_013131268.1 and WP_013131834.1).
- Spermidine [cytosol] + H+ [periplasm] -> H+ [cytosol] + Spermidine [periplasm]. Spermidine transport out via proton antiport (periplasm), no gene assigned.
- ATP [cytosol] + H2O [cytosol] + L-Threonine [periplasm] -> ADP [cytosol] + H+ [cytosol] + Phosphate [cytosol] + L-Threonine [cytosol]. L-threonine transport via ABC system (periplasm), encoded by WP_013130665.1 and WP_013130666.1 and WP_013130668.1 and WP_013130669.1 and WP_013131722.1.
- L-Threonine [cytosol] + H+ [periplasm] -> H+ [cytosol] + L-Threonine [periplasm]. L-threonine efflux transport via proton antiport (periplasm), encoded by WP_013132221.1.

Genes: WP_013131306.1, WP_013133513.1, WP_013132015.1, WP_013132094.1, WP_013133169.1, WP_013133177.1, WP_013133530.1, WP_050760715.1, WP_013133175.1, WP_013133176.1, WP_013133178.1, WP_013133179.1, WP_013130394.1, WP_013130591.1, WP_013133777.1, WP_013130711.1, WP_013131572.1, WP_013131573.1, WP_013131574.1, WP_013131629.1, WP_013131630.1, WP_013131631.1, WP_013131805.1, WP_013131803.1, WP_013131113.1, WP_013132116.1, WP_013131365.1, WP_013133776.1, WP_013133778.1, WP_013133573.1, WP_013132694.1, WP_013132641.1, WP_013131846.1, WP_013131849.1, WP_013132096.1, WP_013133533.1, WP_013130665.1, WP_013130666.1, WP_013130668.1, WP_013130669.1, WP_013131722.1, WP_013131713.1, WP_013131714.1, WP_013131715.1, WP_050760645.1, WP_013133497.1, WP_013132244.1, WP_013132035.1, WP_013133048.1, WP_013132221.1, WP_013131696.1, WP_013132203.1, WP_013130488.1, WP_013131834.1, WP_013131265.1, WP_013131835.1, WP_013131836.1, WP_013131837.1, WP_013131266.1, WP_013131267.1, WP_013131268.1, WP_013131798.1, WP_041432362.1, WP_013131860.1, WP_013133557.1, WP_086014821.1, WP_013132474.1